Pathway: Alanine, aspartate and glutamate metabolism - Pseudolactococcus carnosus
KEGG pathway lcar00250
Organism: Pseudolactococcus carnosus (Prokaryotes > Bacteria > Bacilli > Pseudolactococcus)
Derived from the reference map by orthology, which does not show that the pathway is active here.
Class: Metabolism > Amino acid metabolism

## Reactions
L-Glutamate <=> Ammonia + 2-Oxoglutarate. L-Glutamate + NADP+ + H2O <=> 2-Oxoglutarate + Ammonia + NADPH + H+ (R00248, EC 1.4.1.13, 1.4.1.4). Catalysed by glutamate dehydrogenase (NADP+): BHS00_03530; glutamate synthase (NADPH) large chain: BHS00_03275; glutamate synthase (NADPH) small chain: BHS00_03280.
L-Glutamine + 2-Oxoglutarate => L-Glutamate. 2 L-Glutamate + NADP+ <=> L-Glutamine + 2-Oxoglutarate + NADPH + H+ (R00114, EC 1.4.1.13). Catalysed by glutamate synthase (NADPH) large chain: BHS00_03275; glutamate synthase (NADPH) small chain: BHS00_03280.
L-Glutamate => L-Glutamine. ATP + L-Glutamate + Ammonia <=> ADP + Orthophosphate + L-Glutamine (R00253, EC 6.3.1.2). Catalysed by glutamine synthetase: BHS00_08630, BHS00_08635.
L-Glutamine => Ammonia + L-Glutamate. L-Glutamine + H2O <=> L-Glutamate + Ammonia (R00256, EC 6.3.5.5). Catalysed by carbamoyl-phosphate synthase large subunit: BHS00_05960; carbamoyl-phosphate synthase small subunit: BHS00_05965.
L-Glutamine => Carbamoyl phosphate. 2 ATP + L-Glutamine + HCO3- + H2O <=> 2 ADP + Orthophosphate + L-Glutamate + Carbamoyl phosphate (R00575, EC 6.3.5.5). Catalysed by carbamoyl-phosphate synthase large subunit: BHS00_05960; carbamoyl-phosphate synthase small subunit: BHS00_05965.
L-Glutamine => D-Glucosamine 6-phosphate. L-Glutamine + D-Fructose 6-phosphate <=> L-Glutamate + D-Glucosamine 6-phosphate (R00768, EC 2.6.1.16). Catalysed by glutamine---fructose-6-phosphate transaminase (isomerizing): BHS00_04960.
L-Glutamine => 5-Phosphoribosylamine. 5-Phosphoribosylamine + Diphosphate + L-Glutamate <=> L-Glutamine + 5-Phospho-alpha-D-ribose 1-diphosphate + H2O (R01072, EC 2.4.2.14). Catalysed by amidophosphoribosyltransferase: BHS00_03490.
L-Alanine <=> Pyruvate. L-Alanine + 2-Oxoglutarate <=> Pyruvate + L-Glutamate (R00258, EC 2.6.1.2). Catalysed by alanine-synthesizing transaminase: BHS00_08855.
L-Asparagine => L-Aspartate. L-Asparagine + H2O <=> L-Aspartate + Ammonia (R00485, EC 3.5.1.1). Catalysed by L-asparaginase: BHS00_02435.
L-Aspartate => Fumarate. L-Aspartate <=> Fumarate + Ammonia (R00490, EC 4.3.1.1). Catalysed by aspartate ammonia-lyase: aspA (BHS00_01340).
L-Asparagine => 2-Oxosuccinamate. L-Asparagine + 2-Oxo acid <=> 2-Oxosuccinamate + L-Amino acid (R01346, EC 2.6.1.14). Catalysed by asparagine---oxo-acid transaminase: BHS00_07400.
L-Aspartate => N6-(1,2-Dicarboxyethyl)-AMP. GTP + IMP + L-Aspartate <=> GDP + Orthophosphate + N6-(1,2-Dicarboxyethyl)-AMP (R01135, EC 6.3.4.4). Catalysed by adenylosuccinate synthase: BHS00_00760.
N6-(1,2-Dicarboxyethyl)-AMP => Fumarate. N6-(1,2-Dicarboxyethyl)-AMP <=> Fumarate + AMP (R01083, EC 4.3.2.2). Catalysed by adenylosuccinate lyase: BHS00_03695.
L-Aspartate => N-Carbamoyl-L-aspartate. Carbamoyl phosphate + L-Aspartate <=> Orthophosphate + N-Carbamoyl-L-aspartate (R01397, EC 2.1.3.2). Catalysed by aspartate carbamoyltransferase catalytic subunit: BHS00_05970.
L-Aspartate => N-(L-Arginino)succinate. ATP + L-Citrulline + L-Aspartate <=> AMP + Diphosphate + N-(L-Arginino)succinate (R01954, EC 6.3.4.5). Catalysed by argininosuccinate synthase: BHS00_09065.
N-(L-Arginino)succinate => Fumarate. N-(L-Arginino)succinate <=> Fumarate + L-Arginine (R01086, EC 4.3.2.1). Catalysed by argininosuccinate lyase: BHS00_09060.
